One subsystem of EMBL GEMs Acholeplasma granularum ATCC 19168, a genome-scale metabolic model of Acholeplasma granularum ATCC 19168: 51 reactions and 32 genes.
The model file names no subsystems; reactions are grouped by the subsystem or pathway that their identifiers have in BiGG, VMH, KEGG or MetaCyc, so a group may be only a fragment of its pathway.

1. L arabinitol transport via passive diffusion
   L Arabinitol [extracellular space] <-> L Arabinitol [cytosol]

2. AMP transport inout via proton symport
   AMP [extracellular space] + H+ [extracellular space] <-> AMP [cytosol] + H+ [cytosol]

3. L-arabinose transport via proton symport
   L-Arabinose [extracellular space] + H+ [extracellular space] <-> L-Arabinose [cytosol] + H+ [cytosol]

4. L-aspartate transport via ABC system, EC 3.6.3.21
   ATP [cytosol] + H2O [cytosol] + L-Aspartate [extracellular space] -> ADP [cytosol] + L-Aspartate [cytosol] + H+ [cytosol] + Phosphate [cytosol]

5. Calcium efflux  via ABC system, EC 3.6.3, 3.6.3.8
   ATP [cytosol] + Calcium [cytosol] + H2O [cytosol] -> ADP [cytosol] + H+ [cytosol] + Phosphate [cytosol] + Calcium [extracellular space]
   Genes: WP_025724699.1

6. Cadmium transport out via ABC system, EC 3.6.3.46
   ATP [cytosol] + Cadmium [cytosol] + H2O [cytosol] -> ADP [cytosol] + H+ [cytosol] + Phosphate [cytosol] + Cadmium [extracellular space]
   Genes: WP_025724739.1 or WP_025725245.1 or WP_051457533.1

7. Oligo-cellulose (6) transport via ABC system
   ATP [cytosol] + H2O [cytosol] + Cellulose (n=6 repeating units) [extracellular space] -> ADP [cytosol] + H+ [cytosol] + Phosphate [cytosol] + Cellulose (n=6 repeating units) [cytosol]

8. Chloride transport via proton antiport (2:1) (periplasm)
   H+ [cytosol] + 2 Chloride [extracellular space] <-> 2 Chloride [cytosol] + H+ [extracellular space]

9. COAt
   CoA [extracellular space] <-> CoA [cytosol]

10. Cytosine transport in via proton symport
   Cytosine [extracellular space] + H+ [extracellular space] -> Cytosine [cytosol] + H+ [cytosol]

11. Copper export via ATPase, EC 3.6.3.4
   ATP [cytosol] + Cu2+ [cytosol] + H2O [cytosol] -> ADP [cytosol] + H+ [cytosol] + Phosphate [cytosol] + Cu2+ [extracellular space]
   Genes: WP_025724402.1 or WP_025724437.1

12. Dodecanoate transport via proton symport
   Dodecanoate (n-C12:0) [periplasm] + H+ [periplasm] -> Dodecanoate (n-C12:0) [cytosol] + H+ [cytosol]

13. Dextrin transport in via proton symport
   H+ [extracellular space] + Dextrin [extracellular space] -> H+ [cytosol] + Dextrin [cytosol]

14. Fructose 6 phosphate transport via phosphate antiport
   2 Phosphate [cytosol] + D-Fructose 6-phosphate [extracellular space] -> D-Fructose 6-phosphate [cytosol] + 2 Phosphate [extracellular space]

15. Iron (II) transport via ABC system
   ATP [cytosol] + H2O [cytosol] + Fe2+ [extracellular space] -> ADP [cytosol] + Fe2+ [cytosol] + H+ [cytosol] + Phosphate [cytosol]
   Genes: WP_025724557.1

16. Folate transport via proton simport
   H+ [extracellular space] + Folate [extracellular space] <-> H+ [cytosol] + Folate [cytosol]

17. D-fructose transport via PEP:Pyr PTS
   Phosphoenolpyruvate [cytosol] + D-Fructose [extracellular space] -> D-Fructose 1-phosphate [cytosol] + Pyruvate [cytosol]
   Genes: WP_025725247.1 or (WP_025724564.1 and WP_025725247.1 and WP_025725253.1)

18. Fumarate reversible transport via symport
   Fumarate [extracellular space] + H+ [extracellular space] <-> Fumarate [cytosol] + H+ [cytosol]

19. Galactitol transport via PEP:Pyr PTS
   Phosphoenolpyruvate [cytosol] + Galactitol [extracellular space] -> Galactitol 1-phosphate [cytosol] + Pyruvate [cytosol]

20. D-gluconate transport via proton symport, reversible
   D-Gluconate [extracellular space] + H+ [extracellular space] <-> D-Gluconate [cytosol] + H+ [cytosol]

21. L-glutamate transport via ABC system, EC 3.6.3.21
   ATP [cytosol] + H2O [cytosol] + L-Glutamate [extracellular space] -> ADP [cytosol] + L-Glutamate [cytosol] + H+ [cytosol] + Phosphate [cytosol]
   Genes: WP_025724438.1 and WP_025724439.1

22. Na+/glutamate symport
   L-Glutamate [extracellular space] + Sodium [extracellular space] -> L-Glutamate [cytosol] + Sodium [cytosol]
   Genes: WP_084026991.1

23. Sn-Glycerol 3-phosphate transport via ABC system, EC 3.6.3.20
   ATP [cytosol] + H2O [cytosol] + Glycerol 3-phosphate [extracellular space] -> ADP [cytosol] + Glycerol 3-phosphate [cytosol] + H+ [cytosol] + Phosphate [cytosol]
   Genes: WP_025724969.1 and WP_025724971.1 and WP_084027096.1

24. Hexadecanoate transport via proton symport
   H+ [periplasm] + Hexadecanoate (n-C16:0) [periplasm] -> H+ [cytosol] + Hexadecanoate (n-C16:0) [cytosol]

25. Heme transport via ABC system, EC 3.6.3.41
   ATP [cytosol] + H2O [cytosol] + Protoheme [extracellular space] -> ADP [cytosol] + H+ [cytosol] + Protoheme [cytosol] + Phosphate [cytosol]

26. Indoleacetaldehyde transport  extracellular
   Indole 3 acetaldehyde [cytosol] <-> Indole 3 acetaldehyde [extracellular space]

27. L isoleucine reversible transport via proton symport
   H+ [extracellular space] + L-Isoleucine [extracellular space] <-> H+ [cytosol] + L-Isoleucine [cytosol]

28. Potassium transport via uniport (facilitated diffusion)
   Potassium [extracellular space] -> Potassium [cytosol]
   Genes: WP_025725379.1 and WP_025725380.1

29. L leucine reversible transport via proton symport
   H+ [extracellular space] + L-Leucine [extracellular space] <-> H+ [cytosol] + L-Leucine [cytosol]

30. Maltose transport via ABC system, EC 3.6.3.19
   ATP [cytosol] + H2O [cytosol] + Maltose [extracellular space] -> ADP [cytosol] + H+ [cytosol] + Maltose [cytosol] + Phosphate [cytosol]
   Genes: WP_025724495.1 and WP_025724814.1 and WP_025724815.1

31. Maltose transport via PEP:Pyr PTS
   Phosphoenolpyruvate [cytosol] + Maltose [extracellular space] -> Maltose 6'-phosphate [cytosol] + Pyruvate [cytosol]

32. Maltotriose transport via ABC system, EC 3.6.3
   ATP [cytosol] + H2O [cytosol] + Maltotriose [extracellular space] -> ADP [cytosol] + H+ [cytosol] + Maltotriose [cytosol] + Phosphate [cytosol]

33. MAN1P transport inout via proton symport
   H+ [extracellular space] + D-Mannose 1-phosphate [extracellular space] <-> H+ [cytosol] + D-Mannose 1-phosphate [cytosol]

34. MAN6P transport inout via proton symport
   H+ [extracellular space] + D-Mannose 6-phosphate [extracellular space] <-> H+ [cytosol] + D-Mannose 6-phosphate [cytosol]

35. L-methionine transport via ABC system
   ATP [cytosol] + H2O [cytosol] + L-Methionine [extracellular space] -> ADP [cytosol] + H+ [cytosol] + L-Methionine [cytosol] + Phosphate [cytosol]
   Genes: WP_025724832.1 and WP_025725355.1 and WP_025725356.1

36. Magnesium transport in/out via permease (no H+)
   Magnesium [extracellular space] -> Magnesium [cytosol]
   Genes: WP_084027134.1

37. Octadecanoate transport via proton symport
   H+ [periplasm] + Octadecanoate (n-C18:0) [periplasm] -> H+ [cytosol] + Octadecanoate (n-C18:0) [cytosol]

38. Octadecenoate transport via proton symport
   H+ [periplasm] + Octadecenoate (n-C18:1) [periplasm] -> H+ [cytosol] + Octadecenoate (n-C18:1) [cytosol]

39. Ornithine transport in via proton symport
   H+ [extracellular space] + L Ornithine [extracellular space] -> H+ [cytosol] + L Ornithine [cytosol]

40. Phosphate transport via ABC system, EC 3.6.3.27
   ATP [cytosol] + H2O [cytosol] + Phosphate [extracellular space] -> ADP [cytosol] + H+ [cytosol] + 2 Phosphate [cytosol]
   Genes: WP_025725520.1

41. Raffinose transport in via proton symport
   H+ [extracellular space] + Raffinose [extracellular space] -> H+ [cytosol] + Raffinose [cytosol]

42. Riboflavin transport in via proton symport
   H+ [extracellular space] + Riboflavin [extracellular space] -> H+ [cytosol] + Riboflavin [cytosol]
   Genes: WP_025724590.1

43. L threonine reversible transport via proton symport
   H+ [extracellular space] + L-Threonine [extracellular space] <-> H+ [cytosol] + L-Threonine [cytosol]

44. L tryptophan reversible transport via proton symport
   H+ [extracellular space] + L-Tryptophan [extracellular space] <-> H+ [cytosol] + L-Tryptophan [cytosol]

45. Tetradecanoate transport via proton symport
   H+ [periplasm] + Tetradecanoate (n-C14:0) [periplasm] -> H+ [cytosol] + Tetradecanoate (n-C14:0) [cytosol]

46. Uracil transport in via proton symport
   H+ [extracellular space] + Uracil [extracellular space] -> H+ [cytosol] + Uracil [cytosol]
   Genes: WP_025724943.1

47. L-valine transport via ABC system
   ATP [cytosol] + H2O [cytosol] + L-Valine [extracellular space] -> ADP [cytosol] + H+ [cytosol] + Phosphate [cytosol] + L-Valine [cytosol]

48. Cobalt transport via ABC system
   ATP [cytosol] + H2O [cytosol] + Co2+ [extracellular space] -> ADP [cytosol] + Co2+ [cytosol] + H+ [cytosol] + Phosphate [cytosol]
   Genes: WP_025725604.1 and WP_025725605.1 and WP_025725606.1

49. Cobalt (Co+2) transport via diffusion (extracellular to cytoplasm)
   Co2+ [cytosol] <-> Co2+ [extracellular space]

50. Formate transport in via proton symport
   Formate [extracellular space] + H+ [extracellular space] -> Formate [cytosol] + H+ [cytosol]
   Genes: WP_025724823.1

51. Formate transport via diffusion
   Formate [cytosol] -> Formate [extracellular space]
   Genes: WP_025724823.1

Genes: WP_025724699.1, WP_025724739.1, WP_025725245.1, WP_051457533.1, WP_025725604.1, WP_025725605.1, WP_025725606.1, WP_025724402.1, WP_025724437.1, WP_025724557.1, WP_025724823.1, WP_025725247.1, WP_025724564.1, WP_025725253.1, WP_025724438.1, WP_025724439.1, WP_084026991.1, WP_025724969.1, WP_025724971.1, WP_084027096.1, WP_025725379.1, WP_025725380.1, WP_025724495.1, WP_025724814.1, WP_025724815.1, WP_025724832.1, WP_025725355.1, WP_025725356.1, WP_084027134.1, WP_025725520.1, WP_025724590.1, WP_025724943.1

Subsystem: Transport